Nitrogen metabolism in unclassified Roseburia (metagenomic species pangenome msp_0885)
Subsystem of Gut microbiome atlas model msp_0885, a genome-scale metabolic model of unclassified Roseburia (metagenomic species pangenome msp_0885). It holds 4 reactions.
The model file names no subsystems; reactions are grouped by the subsystem or pathway that their identifiers have in BiGG, VMH, KEGG or MetaCyc, so a group may be only a fragment of its pathway.

1. Ammonia:(acceptor) oxidoreductase (rxn00109), EC 1.7.1.10, 1.7.99.1
   NADH + 2 H+ + Hydroxylamine → H2O + NAD + NH3  (cytosol)

2. ATP:carbamate phosphotransferase (rxn01016), EC 2.7.2.2
   ADP + Carbamoylphosphate → ATP + H+ + Carbamate  (cytosol)

3. ammonium-hydroxide:NADP+ oxidoreductase (rxn14028), EC 1.7.1.4
   H2O + 3 NAD + NH4OH → 3 NADH + 3 H+ + Nitrite  (cytosol)

4. ethylnitronate:oxygen 2-oxidoreductase (nitrite-forming) (rxn14250), EC 1.13.12.16
   O2 + FMNH2 + Ethylnitronate → H2O + FMN + Acetaldehyde + Nitrite  (cytosol)